One subsystem of Gut microbiome atlas model msp_0459, a genome-scale metabolic model of unclassified Roseburia (metagenomic species pangenome msp_0459): 11 reactions.
The model file names no subsystems; reactions are grouped by the subsystem or pathway that their identifiers have in BiGG, VMH, KEGG or MetaCyc, so a group may be only a fragment of its pathway.

1. 1-(5-Phospho-D-ribosyl)-ATP:pyrophosphate phosphoribosyl-transferase, EC 2.4.2.17
   ATP + PRPP -> PPi + Phosphoribosyl-ATP  (cytosol)

2. Phosphoribosyl-ATP pyrophosphohydrolase, EC 3.6.1.31
   H2O + Phosphoribosyl-ATP -> PPi + Phosphoribosyl-AMP  (cytosol)

3. 1-(5-phospho-D-ribosyl)-AMP 1,6-hydrolase, EC 3.5.4.19
   H2O + Phosphoribosyl-AMP <-> phosphoribosylformiminoaicar-phosphate  (cytosol)

4. N-(5'-Phospho-D-ribosylformimino)-5-amino-1-, EC 5.3.1.16
   phosphoribosylformiminoaicar-phosphate <-> phosphoribulosylformimino-AICAR-phosphate  (cytosol)

5. Imidazole-glycerol-3-phosphate synthase, EC 2.4.2.-, 4.1.3.-, 4.3.2.10
   L-Glutamine + phosphoribulosylformimino-AICAR-phosphate -> L-Glutamate + H+ + D-erythro-imidazol-glycerol-phosphate + AICAR  (cytosol)

6. 5-Amino-2-oxopentanoate:2-oxoglutarate aminotransferase, EC 2.6.1.9
   2-Oxoglutarate + L-histidinol-phosphate <-> L-Glutamate + imidazole acetol-phosphate  (cytosol)

7. D-erythro-1-(Imidazol-4-yl)glycerol 3-phosphate hydro-lyase, EC 4.2.1.19
   D-erythro-imidazol-glycerol-phosphate -> H2O + imidazole acetol-phosphate  (cytosol)

8. 4-imidazolone-5-propanoate amidohydrolase, EC 3.5.2.7
   H2O + 4-Imidazolone-5-propanoate -> N-Formimino-L-glutamate  (cytosol)

9. 4,5-Dihydro-4-oxo-5-imidazolepropanoate hydro-lyase, EC 4.2.1.49
   4-Imidazolone-5-propanoate -> H2O + Urocanate  (cytosol)

10. L-Histidinol-phosphate phosphohydrolase, EC 3.1.3.15
   H2O + L-histidinol-phosphate -> Phosphate + H+ + L-Histidinol  (cytosol)

11. Imidazole acetaldehyde:NAD+ oxidoreductase, EC 1.2.1.3
   H2O + NAD + Imidazole acetaldehyde -> NADH + 2 H+ + 4-Imidazoleacetate  (cytosol)

Subsystem: Histidine metabolism